GDP-L-fucose biosynthesis via de novo pathway in Hanamia caeni

Class: Nucleotide-sugar biosynthesis. Proteins placed by automatic annotation (unreviewed entries).

Sub-pathway: GDP-L-fucose from GDP-alpha-D-mannose
Step 2 of 2: GDP-L-fucose synthase (EC 1.1.1.271). Genes: fcl (EFY79_12870, A0A3M9NDP6)
  GDP-beta-L-fucose + NADP(+) = GDP-4-dehydro-alpha-D-rhamnose + NADPH + H(+) [RHEA:18885]
